Pentose and glucuronate interconversion in Nereida ignava

Class: Carbohydrate metabolism. Proteins placed by automatic annotation (unreviewed entries).

Member: mannonate dehydratase (EC 4.2.1.8). Genes: uxuA (NIG5292_02661, A0A0U1NPH3)
  D-mannonate = 2-dehydro-3-deoxy-D-gluconate + H2O [RHEA:20097]
